Protein modification > phosphorylation > TKL protein kinase superfamily > LRR-VIII protein kinase families
Schrenkiella parvula, MapMan bin assignment (PLAZA 5.0)

Identifier: 18.4.1.8
Parent bin: Protein modification > phosphorylation > TKL protein kinase superfamily
Child terms with annotated genes: Protein modification > phosphorylation > TKL protein kinase superfamily > LRR-VIII protein kinase families > protein kinase (LRR-VIII-1) (4); Protein modification > phosphorylation > TKL protein kinase superfamily > LRR-VIII protein kinase families > protein kinase (LRR-VIII-2) (10)

Protein modification > phosphorylation > TKL protein kinase superfamily > LRR-VIII protein kinase families > protein kinase (LRR-VIII-1) (4):
- Sp5g34690
- Sp6g41190
- Sp6g11130
- Sp1g05570

Protein modification > phosphorylation > TKL protein kinase superfamily > LRR-VIII protein kinase families > protein kinase (LRR-VIII-2) (10):
Sp1g06370, Sp1g25620, Sp1g25630, Sp1g25640, Sp1g39980, Sp1g41780, Sp1g41790, Sp2g08080, Sp3g13050, Sp5g25410
